Organism: Monilinia fructicola. Proteins placed by automatic annotation (unreviewed entries).

Sub-pathway: L-valine from pyruvate
Step 2 of 4: ketol-acid reductoisomerase (NADP(+)) (EC 1.1.1.86); ketol-acid reductoisomerase [NAD(P)(+)] (EC 1.1.1.383). Genes: EYC84_005890 (A0A5M9JY09)
  (2R)-2,3-dihydroxy-3-methylbutanoate + NADP(+) = (2S)-2-acetolactate + NADPH + H(+) [RHEA:22068]
  (2R,3R)-2,3-dihydroxy-3-methylpentanoate + NADP(+) = (S)-2-ethyl-2-hydroxy-3-oxobutanoate + NADPH + H(+) [RHEA:13493]
Step 3 of 4: dihydroxy-acid dehydratase (EC 4.2.1.9). Genes: EYC84_011859 (A0A5M9J3Y7), EYC84_011847 (A0A5M9J7M9)
  (2R,3R)-2,3-dihydroxy-3-methylpentanoate = (S)-3-methyl-2-oxopentanoate + H2O [RHEA:27694]
  (2R)-2,3-dihydroxy-3-methylbutanoate = 3-methyl-2-oxobutanoate + H2O [RHEA:24809]

Not placed at a step:
Other members. Genes: EYC84_005817 (A0A5M9K0A5)

Pathway: L-valine biosynthesis (amino-acid biosynthesis) in Monilinia fructicola.
